One subsystem of 2740518.4 (emmamglass/ProbioticsAndWomensHealth), a genome-scale metabolic model of Pseudomonas faucium: 5 reactions and 12 genes.
The model file names no subsystems; reactions are grouped by the subsystem or pathway that their identifiers have in BiGG, VMH, KEGG or MetaCyc, so a group may be only a fragment of its pathway.
Gene identifiers with a prefix, such as xba:C7S18_18470, appear to be sequence matches in KEGG and can belong to other species.

reaction | equation | compartment | EC | gene rule | PMID
Dienelactone Hydrolase | 2-Chloro-5-methyl-cis-dienelactone + H2O ⇌ 2-Chloro-5-methylmaleylacetate + H+ | cytosol | 3.1.1.45 | xba:C7S18_18470 or dpg:DESPIGER_0862 or bbd:Belba_2957 or llu:AKJ09_01258 or cyt:cce_3172 or srub:C2R22_03425 | -
Dienelactone Hydrolase | 3-Chloro-2-methylmaleylacetate + H+ → 3-Chloro-2-methyldienelactone + H2O | cytosol | 3.1.1.45 | xba:C7S18_18470 or dpg:DESPIGER_0862 or bbd:Belba_2957 or llu:AKJ09_01258 or cyt:cce_3172 or srub:C2R22_03425 | -
4-Methylmuconolactone lyase (decyclizing) | 4-Methylmuconolactone → H+ + 3-Methyl-cis,cis-muconate | cytosol | 5.5.1.1, 5.5.1.7 | ppg:PputGB1_2204 or ppw:PputW619_2705 | -
muconate cycloisomerase | 3-Methyl-cis,cis-muconate + H+ ⇌ 3-Methylmuconolactone | cytosol | 5.5.1.1 | ppg:PputGB1_2204 or ppw:PputW619_2705 | -
4-Methylcatechol:oxygen 1,2-oxidoreductase(decyclizing) | 4-Methylcatechol + O2 → 3-Methyl-cis,cis-muconate + 2 H+ | cytosol | 1.13.11.1 | pput:L483_19275 or ppun:PP4_21190 or ppg:PputGB1_2206 or ppw:PputW619_2703 | -

Genes: xba:C7S18_18470, dpg:DESPIGER_0862, bbd:Belba_2957, llu:AKJ09_01258, cyt:cce_3172, srub:C2R22_03425, ppg:PputGB1_2204, ppw:PputW619_2705, pput:L483_19275, ppun:PP4_21190, ppg:PputGB1_2206, ppw:PputW619_2703

Subsystem: Toluene degradation